1867263.3 (emmamglass/ProbioticsAndWomensHealth): beta-Alanine metabolism
Organism: Elizabethkingia occulta
7 reactions and 7 genes.
The model file names no subsystems; reactions are grouped by the subsystem or pathway that their identifiers have in BiGG, VMH, KEGG or MetaCyc, so a group may be only a fragment of its pathway.
The model names genes by KEGG entries, such as ego:BBD34_04425. These are probably homologs, not this organism's own genes.

reaction | equation | compartment | EC | gene rule | PMID
rxn23817_c: 3-Oxopropanoate:NAD+ oxidoreductase (decarboxylating, | 3-Oxopropanoate + NAD + CoA ⇌ NADH + CO2 + Acetyl-CoA | cytosol | 1.2.1.18, 1.2.1.27 | ego:BBD34_04425 | -
rxn37807_c: 3-Oxopropanoate:NADP+ oxidoreductase (decarboxylating, | NADP + CoA + 3-Oxopropanoate ⇌ NADPH + CO2 + Acetyl-CoA | cytosol | 1.2.1.18 | ego:BBD34_04425 | -
rxn32064_c: 3-Hydroxypropionyl-CoA hydro-lyase | 3-Hydroxypropanoyl-CoA ⇌ Acrylyl-CoA + H2O | cytosol | 4.2.1.116, 4.2.1.17 | anx:ACH33_09500 or ngv:CDO52_07320 | -
rxn32155_c: Propanoyl-Coa:(Acceptor) 2,3-Oxidoreductase | Acrylyl-CoA + FADH2 → FAD + Propionyl-CoA | cytosol | 1.3.99.3 | sht:KO02_16130 | -
rxn31895_c: 3-aminopropanal:NAD+ oxidoreductase | 3-Aminopropanal + H2O + NAD ⇌ NADH + 2 H+ + beta-Alanine | cytosol | 1.2.1.-, 1.2.1.19, 1.2.1.3 | elb:VO54_00618 | -
rxn35352_c: Pantoate:Beta-Alanine Ligase (Amp-Forming) | beta-Alanine + Pantoate + ATP → PAN + PPi + AMP + 2 H+ | cytosol | 6.3.2.1 | ego:BBD34_05750 | -
rxn00346_c: L-Aspartate 1-Carboxy-Lyase (Beta-Alanine-Forming) | L-Aspartate + H+ → beta-Alanine + CO2 | cytosol | 4.1.1.11, 4.1.1.15 | ego:BBD34_11670 | -

Genes: ego:BBD34_04425, anx:ACH33_09500, ngv:CDO52_07320, ego:BBD34_05750, elb:VO54_00618, sht:KO02_16130, ego:BBD34_11670